AMP biosynthesis via salvage pathway in Gordonia amarae NBRC 15530

Class: Purine metabolism. Proteins placed by automatic annotation (unreviewed entries).

Sub-pathway: AMP from ADP
Step 1 of 1: adenylate kinase (EC 2.7.4.3). Genes: adk (GOAMR_45_00120, G7GQE1)
  AMP + ATP = 2 ADP [RHEA:12973]

Sub-pathway: AMP from adenine
Step 1 of 1: adenine phosphoribosyltransferase (EC 2.4.2.7). Genes: apt (GOAMR_19_00420, G7GL80)
  AMP + diphosphate = 5-phospho-alpha-D-ribose 1-diphosphate + adenine [RHEA:16609]
